Lactobacillus_kitasatonis_MAG_01__testmultiplegenomes_RAST_fbamodel_SEED_model (TheMEMOLab/SalmonMicrobialGenomeAtlas_SMGA): Thiamine metabolism
Organism: Lactobacillus kitasatonis
4 reactions and 3 genes.
The model file names no subsystems; reactions are grouped by the subsystem or pathway that their identifiers have in BiGG, VMH, KEGG or MetaCyc, so a group may be only a fragment of its pathway.

1. ATP:4-amino-5-hydroxymethyl-2-methylpyrimidine 5-phosphotransferase (rxn02484_c0), EC 2.7.1.49
   ATP + Toxopyrimidine -> ADP + H+ + 4-Amino-5-phosphomethyl-2-methylpyrimidine  (cytosol_0)
   Genes: Lactobacillus_kitasatonis_MAG_01__testmultiplegenomes.RAST.CDS.1343 or Lactobacillus_kitasatonis_MAG_01__testmultiplegenomes.RAST.CDS.1343

2. ATP:4-amino-2-methyl-5-phosphomethylpyrimidine phosphotransferase (rxn03108_c0), EC 2.7.4.7
   ATP + H+ + 4-Amino-5-phosphomethyl-2-methylpyrimidine -> ADP + 4-Amino-2-methyl-5-diphosphomethylpyrimidine  (cytosol_0)
   Genes: Lactobacillus_kitasatonis_MAG_01__testmultiplegenomes.RAST.CDS.1343

3. ATP thiamine diphosphotransferase (rxn00440_c0), EC 2.7.6.2
   ATP + Thiamin -> AMP + TPP + H+  (cytosol_0)
   Genes: Lactobacillus_kitasatonis_MAG_01__testmultiplegenomes.RAST.CDS.1069

4. 1-Deoxy-D-xylulose-5-phosphate pyruvate-lyase (carboxylating) (rxn03909_c0), EC 2.2.1.7
   Pyruvate + H+ + Glyceraldehyde3-phosphate -> CO2 + 1-deoxy-D-xylulose5-phosphate  (cytosol_0)
   Genes: Lactobacillus_kitasatonis_MAG_01__testmultiplegenomes.RAST.CDS.381

Genes: Lactobacillus_kitasatonis_MAG_01__testmultiplegenomes.RAST.CDS.1343, Lactobacillus_kitasatonis_MAG_01__testmultiplegenomes.RAST.CDS.1069, Lactobacillus_kitasatonis_MAG_01__testmultiplegenomes.RAST.CDS.381